Clusters of the STRING functional association network
Organism: Equus caballus
Each line gives the genes, then the name.

FAM53C, RNF169, DYRK2, DCAF7, ZC3HC1, FAM76A, SIPA1L3, NBEAL1, FAM117B, FAM76B, HASPIN, DYRK1A, DYRK1B, PIM3 -> Mixed, incl. FAM76 protein, and Dual specificity tyrosine-phosphorylation-regulated kinase 1A/1B, catalytic domain
FAM53C, RNF169, DCAF7, NBEAL1, FAM117B, DYRK1A -> Mixed, incl. Family of FAM53, and Domain of unknown function (DUF4800)
DYRK2, ZC3HC1, SIPA1L3, HASPIN, PIM3 -> Mixed, incl. Histone kinase activity (H3-T3 specific), and C-terminal domain of SPAR protein
GREM1, PPM1N, GLCCI1, PPM1B, FGD6, NDRG2, CLNK, AVEN, NDRG1, FCER2, ICA1, GCSAM, GOLPH3, PRAM1 -> Mixed, incl. Phosphatase 2C, C-terminal domain superfamily, and Ndr family
PPM1N, FGD6, NDRG2, NDRG1, GCSAM, PRAM1 -> Mixed, incl. Ndr family, and Germinal center-associated lymphoma
GREM1, GLCCI1, CLNK, AVEN, FCER2, ICA1 -> Mixed, incl. Islet cell autoantigen 1/Ica1-like, and Regulation of bone trabecula formation
BRI3BP, ABHD14B, NFKBIL1, RNH1, VOPP1, TMEM207, DYRK4 -> Mixed, incl. angiogenin-PRI complex, and Alpha/beta hydrolase family
RBBP9, MFAP3L, ABHD4, GPR119, LOC100070179, ABHD18, CNR2, GPR55, COQ10B, ABHD6, TMEM130, GDE1, PPME1, NAPEPLD, LYPLAL1, TMEM209, DAGLB, ABHD10, ABHD16A, MFAP3, ENGASE, ABHD13, TGFBI, BCL2L12, FAAH, SALL2, ABHD1, KRT222, FAM204A, ABHD17B, ABHD12, SAMD8, ABHD3, PRTN3, DAGLA, ABHD17A, ABHD11, OGFOD3, ABHD17C -> Mixed, incl. Palmitoyl hydrolase activity, and Acylglycerol lipase activity
RBBP9, ABHD4, GPR119, LOC100070179, ABHD18, CNR2, GPR55, COQ10B, ABHD6, TMEM130, GDE1, PPME1, NAPEPLD, LYPLAL1, TMEM209, DAGLB, ABHD10, ABHD16A, ENGASE, TGFBI, FAAH, SALL2, ABHD1, KRT222, ABHD17B, ABHD12, SAMD8, ABHD3, PRTN3, DAGLA, ABHD17A, ABHD11, OGFOD3, ABHD17C -> Mixed, incl. Palmitoyl hydrolase activity, and Acylglycerol lipase activity
RBBP9, GPR119, LOC100070179, ABHD18, CNR2, GPR55, ABHD6, TMEM130, GDE1, PPME1, NAPEPLD, LYPLAL1, TMEM209, DAGLB, ABHD10, ABHD16A, FAAH, ABHD1, KRT222, ABHD17B, ABHD12, SAMD8, ABHD3, DAGLA, ABHD17A, ABHD11, ABHD17C -> Mixed, incl. Palmitoyl hydrolase activity, and Cannabinoid signaling pathway
RBBP9, ABHD18, TMEM130, PPME1, LYPLAL1, TMEM209, ABHD10, ABHD16A, ABHD1, KRT222, ABHD17B, ABHD3, ABHD17A, ABHD11, ABHD17C -> Mixed, incl. Protein depalmitoylation, and AB hydrolase 4 family
ABHD18, ABHD16A, ABHD1, KRT222, ABHD11 -> Mixed, incl. Prostanoid catabolic process, and AB hydrolase 4 family
RBBP9, PPME1, LYPLAL1, ABHD17B, ABHD17A, ABHD17C -> Protein depalmitoylation, and Serine esterase
GPR119, LOC100070179, CNR2, GPR55, ABHD6, NAPEPLD, DAGLB, FAAH, ABHD12, DAGLA -> Cannabinoid signaling pathway, and Amidase, conserved site
LOC100070179, ABHD6, NAPEPLD, FAAH, ABHD12 -> Amidase, conserved site, and Monoacylglycerol catabolic process
ABHD4, COQ10B, ENGASE, SALL2, PRTN3 -> Mixed, incl. Coenzyme Q-binding protein COQ10-like, and Protein deglycosylation
MFAP3L, MFAP3, ABHD13, BCL2L12, FAM204A -> Mixed, incl. Serine aminopeptidase, S33, and Regulation of intrinsic apoptotic signaling pathway in response to DNA damage by p53 class mediator
ZDHHC4, SMCO1, LOC100072189, C13H7orf26, ZDHHC12, LOC100056094, ZDHHC6, ZDHHC24, WFDC5, AKAP8, ZDHHC18, ZDHHC15, AFG1L, ZDHHC13, ZDHHC23, LOC111767412, ZDHHC3, ENSECAP00000031402, TMEM42, ZDHHC13-2, ENSECAP00000043740, ANKRD55, LOC100059182 -> Protein-cysteine S-acyltransferase activity, and Zinc finger C2H2 AKAP95-type
ZDHHC4, C13H7orf26, ZDHHC12, ZDHHC6, ZDHHC24, WFDC5, ZDHHC18, ZDHHC15, AFG1L, ZDHHC13, ZDHHC23, LOC111767412, ZDHHC3, ENSECAP00000031402, TMEM42, ZDHHC13-2 -> Protein-cysteine S-acyltransferase activity, and Mitochondrial protein catabolic process
ZDHHC4, C13H7orf26, ZDHHC12, ZDHHC6, ZDHHC24, ZDHHC18, AFG1L, ZDHHC13, ZDHHC23, LOC111767412, ENSECAP00000031402 -> DHHC palmitoyltransferase, and Mitochondrial protein catabolic process
ZDHHC6, ZDHHC24, ZDHHC18, ZDHHC23, ENSECAP00000031402 -> Positive regulation of mitochondrial fusion, and Protein-cysteine S-acyltransferase activity
WFDC5, ZDHHC15, ZDHHC3, TMEM42, ZDHHC13-2 -> Protein-cysteine S-acyltransferase activity, and Four-disulfide core domains
LOC100072189, LOC100056094, AKAP8, ENSECAP00000043740, ANKRD55 -> Perinucleolar compartment, and Zinc finger C2H2 AKAP95-type
ZDHHC17, BZW2, ZBTB34, UBAC1, LOC100068095, ENSECAP00000046611 -> Mixed, incl. BZW1/2, W2 domain, and CKK domain
RTKN2, CD1A3, BAHD1, ZNF526, ZNF574, CD1B2, F7DH90_HORSE, ZNF517, RASL10B, ABHD12B, ANKRD37, CCDC125, MANBAL, TACC1, CD1E1, ANKRD10, CDKL3, DEPDC4, KRT23, HBP1, CD1A1, ENSECAP00000028289, RASL11B, IER5, AEN, C1orf105, LOC100146938, SORBS2, CD1E2, CD1A5, ENTPD8, SNX25, ENSECAP00000054567 -> Mixed, incl. Antigen processing and presentation of lipid antigen via MHC class Ib, and Immediate early response
RTKN2, CD1A3, CD1B2, RASL10B, ABHD12B, ANKRD37, CCDC125, TACC1, CD1E1, ANKRD10, CDKL3, DEPDC4, KRT23, HBP1, CD1A1, ENSECAP00000028289, RASL11B, IER5, C1orf105, SORBS2, CD1E2, CD1A5, ENTPD8, SNX25, ENSECAP00000054567 -> Mixed, incl. Antigen processing and presentation of lipid antigen via MHC class Ib, and Immediate early response
RASL10B, ABHD12B, ANKRD37, CCDC125, TACC1, DEPDC4, KRT23, RASL11B, SORBS2, ENTPD8, SNX25, ENSECAP00000054567 -> Mostly uncharacterized, incl. PXA domain, and TACC family
RASL10B, ABHD12B, DEPDC4, KRT23, ENSECAP00000054567 -> Mixed, incl. P53-induced protein, and Phosphatidylserine catabolic process
CD1A3, CD1B2, CD1E1, ANKRD10, CDKL3, HBP1, CD1A1, ENSECAP00000028289, IER5, C1orf105, CD1E2, CD1A5 -> Mixed, incl. Antigen processing and presentation of lipid antigen via MHC class Ib, and Immediate early response
CD1A3, ANKRD10, CDKL3, HBP1, C1orf105 -> Mixed, incl. Domain in Ataxins and HMG containing proteins, and Serine/Threonine protein phosphatase PP2A-like
SBNO1, BTAF1, DR1, DRAP1, RIF1 -> Negative cofactor 2 complex, and Protein strawberry notch
CD1B2, CD1E1, IER5, CD1E2, CD1A5 -> Antigen processing and presentation of lipid antigen via MHC class Ib
BAHD1, ZNF526, ZNF574, MANBAL, AEN, LOC100146938 -> Mixed, incl. L-xylulose reductase (NADP+) activity, and RNA exonuclease REXO1/REXO3/REXO4-like
F6Z3Q0_HORSE, F6WAS9_HORSE, F6YI10_HORSE, F6PJ59_HORSE, F6ZSI0_HORSE, F7ANN6_HORSE, F6QKW4_HORSE, F7A1M5_HORSE, F6V9T0_HORSE, F6PHZ0_HORSE, F7A4Q1_HORSE, F7A475_HORSE, F6WKG5_HORSE, ENSECAP00000023230, ENSECAP00000023367, ENSECAP00000025494, ENSECAP00000026637, ENSECAP00000027017, ENSECAP00000027055, ENSECAP00000027326, ENSECAP00000028314, ENSECAP00000029194, ENSECAP00000031453, ENSECAP00000031862, ENSECAP00000032460, ENSECAP00000033360, ENSECAP00000035256, ENSECAP00000035757, ENSECAP00000035921, ENSECAP00000035932, ENSECAP00000036038, ENSECAP00000036539, ENSECAP00000037100, ENSECAP00000039041, ENSECAP00000040216, ENSECAP00000040286, ENSECAP00000040429, ENSECAP00000040536, ENSECAP00000041442, ENSECAP00000041963, ENSECAP00000042167, ENSECAP00000042261, LOC100067444, ENSECAP00000044828, ENSECAP00000045567, ENSECAP00000046474, ENSECAP00000046503, ENSECAP00000050190, ENSECAP00000051182, ENSECAP00000052283, ENSECAP00000052918 -> Antigen activates B Cell Receptor (BCR) leading to generation of second messengers, and Translocation of ZAP-70 to Immunological synapse
F6Z3Q0_HORSE, F6WAS9_HORSE, F6PJ59_HORSE, F6ZSI0_HORSE, F7ANN6_HORSE, F6QKW4_HORSE, F7A1M5_HORSE, F6V9T0_HORSE, F6PHZ0_HORSE, F7A475_HORSE, F6WKG5_HORSE, ENSECAP00000023367, ENSECAP00000025494, ENSECAP00000026637, ENSECAP00000027017, ENSECAP00000027326, ENSECAP00000029194, ENSECAP00000031453, ENSECAP00000031862, ENSECAP00000032460, ENSECAP00000035256, ENSECAP00000035757, ENSECAP00000035921, ENSECAP00000035932, ENSECAP00000036038, ENSECAP00000036539, ENSECAP00000037100, ENSECAP00000040216, ENSECAP00000040429, ENSECAP00000041963, ENSECAP00000042261, LOC100067444, ENSECAP00000044828, ENSECAP00000046474, ENSECAP00000046503, ENSECAP00000052283, ENSECAP00000052918 -> Translocation of ZAP-70 to Immunological synapse, and Antigen activates B Cell Receptor (BCR) leading to generation of second messengers
F6WAS9_HORSE, F7ANN6_HORSE, F6PHZ0_HORSE, F6WKG5_HORSE, ENSECAP00000025494, ENSECAP00000026637, ENSECAP00000031862, ENSECAP00000035256, ENSECAP00000035921, ENSECAP00000037100, ENSECAP00000040216, ENSECAP00000040429, ENSECAP00000042261, LOC100067444, ENSECAP00000046474, ENSECAP00000046503 -> Translocation of ZAP-70 to Immunological synapse, and Antigen activates B Cell Receptor (BCR) leading to generation of second messengers
F7ANN6_HORSE, ENSECAP00000026637, ENSECAP00000035256, ENSECAP00000037100, ENSECAP00000040216, ENSECAP00000046503 -> Phagocytosis, recognition, and Generation of second messenger molecules
F6PHZ0_HORSE, ENSECAP00000025494, ENSECAP00000031862, ENSECAP00000035921, LOC100067444, ENSECAP00000046474 -> Translocation of ZAP-70 to Immunological synapse, and Immunoglobulin V-set domain
F6Z3Q0_HORSE, F6ZSI0_HORSE, F6QKW4_HORSE, F7A1M5_HORSE, F7A475_HORSE, ENSECAP00000027017, ENSECAP00000027326, ENSECAP00000029194, ENSECAP00000031453, ENSECAP00000035757, ENSECAP00000036038, ENSECAP00000041963, ENSECAP00000044828, ENSECAP00000052283, ENSECAP00000052918 -> Translocation of ZAP-70 to Immunological synapse, and Antigen activates B Cell Receptor (BCR) leading to generation of second messengers
F6QKW4_HORSE, F7A1M5_HORSE, ENSECAP00000027017, ENSECAP00000035757, ENSECAP00000052283, ENSECAP00000052918 -> Translocation of ZAP-70 to Immunological synapse, and Antigen activates B Cell Receptor (BCR) leading to generation of second messengers
